Pathway: Integrated stress response (ISR) signaling pathway - Ligilactobacillus faecis
KEGG pathway lfd04156
Organism: Ligilactobacillus faecis (Prokaryotes > Bacteria > Bacilli > Ligilactobacillus)
Genes are placed on KEGG's reference pathway by orthology. The organism may not use every step.
Class: Cellular Processes > Cell growth and death

## Genes
* QFX10_00580: tRNA-Met [K14230]
* QFX10_00615: tRNA-Met [K14230]
* QFX10_00625: tRNA-Ile [K14230]
* QFX10_00630: tRNA-Met [K14230]
* dnaK (QFX10_10110): molecular chaperone DnaK [K04043]
* groL (QFX10_07200): chaperonin GroEL [K04077; EC 5.6.1.7]
